Organism: Miscanthus sinensis
Source: MapMan bin assignment (PLAZA 5.0)

Adenylate kinase (16):
Misin01G496700 Misin14G079200 MisinT378900 Misin14G079000 MisinT474000 Misin12G269700 Misin15G086900 Misin19G046700 Misin13G084400 Misin11G254000 Misin13G018400 Misin13G002700 Misin05G238900 Misin07G189300 Misin02G503000 Misin06G213300

Guanylate kinase (4):
Misin01G371100, Misin02G361500, Misin14G102400, Misin15G121900

MapMan bin: Nucleotide metabolism > purines > phosphotransfers
Identifier: 6.1.4
Parent bin: Nucleotide metabolism > purines
Child terms with annotated genes: Nucleotide metabolism > purines > phosphotransfers > adenylate kinase (16); Nucleotide metabolism > purines > phosphotransfers > guanylate kinase (4)
